A KEGG organism pathway
Organism: Myotis yumanensis (Yuma myotis) (Eukaryotes > Animals > Mammals > Chiroptera)
Projected from a reference pathway through KEGG orthologs, so not all of it need apply to this organism.

## Reaction sequence 1
1) N-Acylsphingosine => Galactosylceramide. UDP-alpha-D-galactose + N-Acylsphingosine <=> UDP + Galactosylceramide (R01500, EC 2.4.1.47). Catalysed by ceramide galactosyltransferase: UGT8 (139011315).
2) Galactosylceramide => Sulfatide. 3'-Phosphoadenylyl sulfate + Galactosylceramide <=> Adenosine 3',5'-bisphosphate + Sulfatide (R04017, EC 2.8.2.11). Catalysed by galactosylceramide sulfotransferase: GAL3ST1 (138997875).
3) New starting compound: 1-Alkyl-2-acylglycerol => Galactosyl-1-alkyl-2-acylglycerol. 1-Alkyl-2-acylglycerol + UDP-alpha-D-galactose <=> Galactosyl-1-alkyl-2-acylglycerol + UDP (R10804, EC 2.4.1.47). Catalysed by ceramide galactosyltransferase: UGT8.
4) Galactosyl-1-alkyl-2-acylglycerol => Seminolipid. 3'-Phosphoadenylyl sulfate + Galactosyl-1-alkyl-2-acylglycerol <=> Adenosine 3',5'-bisphosphate + Seminolipid (R10805, EC 2.8.2.11). Catalysed by galactosylceramide sulfotransferase: GAL3ST1.

## Further reactions
  1-(1-Alkenyl)-sn-glycero-3-phosphocholine => sn-Glycero-3-phosphocholine. 1-(1-Alkenyl)-sn-glycero-3-phosphocholine + H2O <=> Aldehyde + sn-Glycero-3-phosphocholine (R02745, EC 3.3.2.2). Catalysed by alkenylglycerophosphocholine hydrolase: 138999651, 138999653, TMEM86A (139019029).
  sn-Glycero-3-phosphoethanolamine => 1-(1-Alkenyl)-sn-glycero-3-phosphoethanolamine. 1-(1-Alkenyl)-sn-glycero-3-phosphoethanolamine + H2O <=> Aldehyde + sn-Glycero-3-phosphoethanolamine (R03415, EC 3.3.2.2). Catalysed by alkenylglycerophosphocholine hydrolase: 138999651, 138999653, TMEM86A.
  1-(1-Alkenyl)-sn-glycero-3-phosphoethanolamine => O-1-Alk-1-enyl-2-acyl-sn-glycero-3-phosphoethanolamine. Acyl-CoA + 1-(1-Alkenyl)-sn-glycero-3-phosphoethanolamine <=> CoA + O-1-Alk-1-enyl-2-acyl-sn-glycero-3-phosphoethanolamine (R04413, EC 2.3.1.121). Catalysed by lysophospholipid acyltransferase: LPCAT4 (139017385).
  O-1-Alk-1-enyl-2-acyl-sn-glycero-3-phosphoethanolamine => 1-(1-Alkenyl)-sn-glycero-3-phosphoethanolamine. O-1-Alk-1-enyl-2-acyl-sn-glycero-3-phosphoethanolamine + H2O <=> 1-(1-Alkenyl)-sn-glycero-3-phosphoethanolamine + Carboxylate (R07379, EC 3.1.1.4). Catalysed by secretory phospholipase A2: PLA2G12A (138992165), PLA2G3 (138997794), PLA2G1B (138997919), 139001643, PLA2G2E (139001644), 139001645, 139001646, PLA2G5 (139001647), PLA2G2D (139001649), PLA2G2F (139001650), 139002945, PLA2G2C (139002947), 139009469, PLA2G12B (139022014); phospholipase B1, membrane-associated: PLB1 (139019787); cytosolic phospholipase A2: PLA2G4A (138995710), PLA2G4D (139003269), PLA2G4E (139003274), PLA2G4B (139004113), PLA2G4F (139016508); calcium-independent phospholipase A2: PLA2G6 (139007554); HRAS-like suppressor 3: 139017800, 139017801, 139018668, 139018670.
  1-(1-Alkenyl)-sn-glycero-3-phosphoethanolamine => 1-(1-Alkenyl)-sn-glycerol. 1-(1-Alkenyl)-sn-glycero-3-phosphoethanolamine + H2O <=> 1-(1-Alkenyl)-sn-glycerol + Ethanolamine phosphate (R07380, EC 3.1.4.-). Catalysed by ectonucleotide pyrophosphatase/phosphodiesterase family member 6: ENPP6 (139005898).
  1-(1-Alkenyl)-sn-glycero-3-phosphoethanolamine => 1-(1-Alkenyl)-sn-glycero-3-phosphate. 1-(1-Alkenyl)-sn-glycero-3-phosphoethanolamine + H2O <=> 1-(1-Alkenyl)-sn-glycero-3-phosphate + Ethanolamine (R07388, EC 3.1.4.39). Catalysed by ectonucleotide pyrophosphatase/phosphodiesterase family member 2: ENPP2 (138992891); lysophospholipase D: GDPD1 (138994623), GDPD3 (139009287).
  O-1-Alk-1-enyl-2-acyl-sn-glycero-3-phosphoethanolamine <=> 1-Alkenyl-2-acylglycerol. O-1-Alk-1-enyl-2-acyl-sn-glycero-3-phosphoethanolamine + CMP <=> 1-Alkenyl-2-acylglycerol + CDP-ethanolamine (R07384, EC 2.7.8.1). Catalysed by ethanolaminephosphotransferase: SELENOI (139019747); choline/ethanolamine phosphotransferase: CEPT1 (138995760).
  O-1-Alk-1-enyl-2-acyl-sn-glycero-3-phosphoethanolamine => 2-Acyl-1-(1-alkenyl)-sn-glycero-3-phosphate. O-1-Alk-1-enyl-2-acyl-sn-glycero-3-phosphoethanolamine + H2O <=> 2-Acyl-1-(1-alkenyl)-sn-glycero-3-phosphate + Ethanolamine (R07385, EC 3.1.4.4). Catalysed by phospholipase D1/2: PLD2 (138994228), PLD1 (139004097); phospholipase D3/4: PLD3 (138997437), PLD4 (139008615).
  1-Alkyl-2-acetyl-sn-glycerol => 2-Acetyl-1-alkyl-sn-glycero-3-phosphocholine. CDP-choline + 1-Alkyl-2-acetyl-sn-glycerol <=> CMP + 2-Acetyl-1-alkyl-sn-glycero-3-phosphocholine (R04321, EC 2.7.8.2). Catalysed by diacylglycerol cholinephosphotransferase: CHPT1 (139007454); choline/ethanolamine phosphotransferase: CEPT1.
  2-Acetyl-1-alkyl-sn-glycero-3-phosphocholine => 1-Organyl-2-lyso-sn-glycero-3-phosphocholine. 2-Acetyl-1-alkyl-sn-glycero-3-phosphocholine + H2O <=> 1-Organyl-2-lyso-sn-glycero-3-phosphocholine + Acetate (R04452, EC 3.1.1.47). Catalysed by platelet-activating factor acetylhydrolase: PAFAH2 (139003026), PLA2G7 (139012460); platelet-activating factor acetylhydrolase IB subunit alpha: PAFAH1B1 (138994384); platelet-activating factor acetylhydrolase IB subunit beta/gamma: PAFAH1B3 (138997198), PAFAH1B2 (139017541).
  1-Organyl-2-lyso-sn-glycero-3-phosphocholine => 2-Acetyl-1-alkyl-sn-glycero-3-phosphocholine. Acetyl-CoA + 1-Organyl-2-lyso-sn-glycero-3-phosphocholine <=> CoA + 2-Acetyl-1-alkyl-sn-glycero-3-phosphocholine (R03437, EC 2.3.1.67). Catalysed by lysophosphatidylcholine acyltransferase / lyso-PAF acetyltransferase: LPCAT2 (138997371), 139002444, LPCAT1 (139008585); lysophospholipid acyltransferase: LPCAT4.
  1-Organyl-2-lyso-sn-glycero-3-phosphocholine => 1-Radyl-2-acyl-sn-glycero-3-phosphocholine. Acyl-CoA + 1-Organyl-2-lyso-sn-glycero-3-phosphocholine <=> CoA + 1-Radyl-2-acyl-sn-glycero-3-phosphocholine (R03438, EC 2.3.1.23). Catalysed by lysophosphatidylcholine acyltransferase / lyso-PAF acetyltransferase: LPCAT2, 139002444, LPCAT1.
  1-Radyl-2-acyl-sn-glycero-3-phosphocholine => 1-Organyl-2-lyso-sn-glycero-3-phosphocholine. 1-Radyl-2-acyl-sn-glycero-3-phosphocholine + H2O <=> 1-Organyl-2-lyso-sn-glycero-3-phosphocholine + Carboxylate (R07387, EC 3.1.1.4). Catalysed by secretory phospholipase A2: PLA2G12A, PLA2G3, PLA2G1B, 139001643, PLA2G2E, 139001645, 139001646, PLA2G5, PLA2G2D, PLA2G2F, 139002945, PLA2G2C, 139009469, PLA2G12B; phospholipase B1, membrane-associated: PLB1; cytosolic phospholipase A2: PLA2G4A, PLA2G4D, PLA2G4E, PLA2G4B, PLA2G4F; calcium-independent phospholipase A2: PLA2G6; HRAS-like suppressor 3: 139017800, 139017801, 139018668, 139018670.
  2-Acyl-1-alkyl-sn-glycero-3-phosphate => 1-Alkyl-2-acylglycerol. 2-Acyl-1-alkyl-sn-glycero-3-phosphate + H2O <=> 1-Alkyl-2-acylglycerol + Orthophosphate (R04162, EC 3.1.3.4). Catalysed by phospholipid phosphatase: PLPP3 (139003407), PLPP1 (139008471), PLPP2 (139010743).
  1-Alkyl-2-acylglycerol => 1-Alkyl-2-acylglycerophosphoethanolamine. CDP-ethanolamine + 1-Alkyl-2-acylglycerol <=> CMP + 1-Alkyl-2-acylglycerophosphoethanolamine (R06364, EC 2.7.8.1). Catalysed by ethanolaminephosphotransferase: SELENOI; choline/ethanolamine phosphotransferase: CEPT1.
  1-Alkyl-2-acylglycerophosphoethanolamine => O-1-Alk-1-enyl-2-acyl-sn-glycero-3-phosphoethanolamine. 1-Alkyl-2-acylglycerophosphoethanolamine + 2 Ferrocytochrome b5 + Oxygen + 2 H+ <=> O-1-Alk-1-enyl-2-acyl-sn-glycero-3-phosphoethanolamine + 2 Ferricytochrome b5 + 2 H2O (R04571, EC 1.14.19.77). Catalysed by plasmanylethanolamine desaturase: PEDS1 (139013627).
  1-Alkyl-2-acylglycerol => 1-Radyl-2-acyl-sn-glycero-3-phosphocholine. 1-Alkyl-2-acylglycerol + CDP-choline <=> 1-Radyl-2-acyl-sn-glycero-3-phosphocholine + CMP (R07389, EC 2.7.8.2). Catalysed by diacylglycerol cholinephosphotransferase: CHPT1; choline/ethanolamine phosphotransferase: CEPT1.
  Acylglycerone phosphate => O-Alkylglycerone phosphate. Acylglycerone phosphate + Long-chain alcohol <=> O-Alkylglycerone phosphate + Long-chain acid anion (R04311, EC 2.5.1.26). Catalysed by alkyldihydroxyacetonephosphate synthase: AGPS (139015205).

This pathway is Ether lipid metabolism - Myotis yumanensis (Yuma myotis).
KEGG pathway myum00565
Class: Metabolism > Lipid metabolism

## Modules complete in this genome
  Sulfoglycolipids biosynthesis, ceramide/1-alkyl-2-acylglycerol => sulfatide/seminolipid (M00067)
